A KEGG organism pathway
Organism: Ursus americanus (American black bear) (Eukaryotes > Animals > Mammals > Carnivora)
Projected from a reference pathway through KEGG orthologs, so not all of it need apply to this organism.

[Interactions and regulation (reference wiring, genes placed by orthology)]
* RFNG/MFNG/LFNG activates and inhibits NOTCH1 group (NOTCH1, NOTCH2, NOTCH3, NOTCH4).
* NOTCH1 group activates DTX1 group (DTX1, DTX2, DTX4, DTX3, DTX3L).
* NOTCH1 group is linked to RBPJ/RBPJL via Notch intracellular domain.
* RBPJ/RBPJL induces expression of HES1/HES5, PTCRA, HEYL/HEY2/HEY1 and NRARP.
* RBPJ/RBPJL binds SNW1.
* DLL1/DLL4/DLL3 activates NOTCH1 group.
* JAG1/JAG2 activates and inhibits NOTCH1 group.
* ADAM17 activates NOTCH1 group.
* NUMBL/NUMB inhibits NOTCH1 group.
* ITCH inhibits NOTCH1 group by ubiquitination.
* The complex of APH1A/APH1B + PSEN1/PSEN2 + PSENEN + NCSTN activates NOTCH1 group.
* The complex of EP300 group (EP300, CREBBP, KAT2A, KAT2B) + MAML2/MAML1/MAML3 activates RBPJ/RBPJL.
* DVL3/DVL2/DVL1 inhibits NOTCH1 group.
* SPEN inhibits RBPJ/RBPJL.
* The complex of HDAC1/HDAC2 + CTBP2/CTBP1/123800062 [CTBP] inhibits RBPJ/RBPJL.
* HES1 inhibits RBPJ/RBPJL.
* The complex of HDAC1/HDAC2 + TLE1 group (TLE1, TLE4, TLE2, TLE6, TLE7, TLE3) inhibits RBPJ/RBPJL.
* The complex of HDAC1/HDAC2 + CIRSR + NCOR2 inhibits RBPJ/RBPJL.
* NRARP inhibits RBPJ/RBPJL.
* ATXN1L/ATXN1 inhibits RBPJ/RBPJL.

[Genes]
* DVL3 (123778942): segment polarity protein dishevelled homolog DVL-3 isoform X1 [K02353]
* DVL2 (123792171): segment polarity protein dishevelled homolog DVL-2 isoform X1 [K02353]
* DVL1 (123796097): segment polarity protein dishevelled homolog DVL-1 isoform X1 [K02353]
* NOTCH1 (123796348): neurogenic locus notch homolog protein 1 [K02599]
* CTBP2 (123776579): C-terminal-binding protein 2 [K04496; EC 1.1.1.428]
* CTBP1 (123777837): C-terminal-binding protein 1 isoform X1 [K04496; EC 1.1.1.428]
* 123800062: uncharacterized protein LOC123800062 [K04496; EC 1.1.1.428]
* TLE1 (123781485): transducin-like enhancer protein 1 isoform X1 [K04497]
* TLE4 (123781507): transducin-like enhancer protein 4 isoform X1 [K04497]
* TLE2 (123793967): transducin-like enhancer protein 2 isoform X1 [K04497]
* TLE6 (123793969): transducin-like enhancer protein 6 isoform X1 [K04497]
* TLE7 (123800545): transducin-like enhancer protein 7 [K04497]
* TLE3 (123800779): transducin-like enhancer protein 3 isoform X1 [K04497]
* EP300 (123780918): histone acetyltransferase p300 isoform X1 [K04498; EC 2.3.1.48]
* CREBBP (123783593): CREB-binding protein isoform X1 [K04498; EC 2.3.1.48]
* PSEN1 (123799015): presenilin-1 isoform X1 [K04505; EC 3.4.23.-]
* PSEN2 (123791662): presenilin 2 [K04522; EC 3.4.23.-]
* ITCH (123798221): E3 ubiquitin-protein ligase Itchy homolog isoform X1 [K05632; EC 2.3.2.26]
* RFNG (123777908): beta-1,3-N-acetylglucosaminyltransferase radical fringe [K05948; EC 2.4.1.222]
* MFNG (123780761): beta-1,3-N-acetylglucosaminyltransferase manic fringe [K05948; EC 2.4.1.222]
* LFNG (123802560): beta-1,3-N-acetylglucosaminyltransferase lunatic fringe [K05948; EC 2.4.1.222]
* DLL1 (123775441): delta-like protein 1 isoform X1 [K06051]
* DLL4 (123775616): delta-like protein 4 [K06051]
* DLL3 (123784984): delta-like protein 3 [K06051]
* JAG1 (123799818): protein jagged-1 isoform X1 [K06052]
* RBPJ (123793455): recombining binding protein suppressor of hairless isoform X1 [K06053]
* RBPJL (123796937): recombining binding protein suppressor of hairless-like protein [K06053]
* HES1 (123802085): transcription factor HES-1 [K06054]
* HES5 (123796132): transcription factor HES-5 [K06055]
* PTCRA (123797267): pre T-cell antigen receptor alpha [K06056]
* NUMBL (123783973): numb-like protein isoform X1 [K06057]
* NUMB (123799012): protein numb homolog isoform X1 [K06057]
* DTX1 (123778811): E3 ubiquitin-protein ligase DTX1 [K06058; EC 2.3.2.27]
* DTX2 (123784763): probable E3 ubiquitin-protein ligase DTX2 isoform X1 [K06058; EC 2.3.2.27]
* DTX4 (123785078): E3 ubiquitin-protein ligase DTX4 [K06058; EC 2.3.2.27]
* DTX3 (123787209): probable E3 ubiquitin-protein ligase DTX3 isoform X1 [K06058; EC 2.3.2.27]
* DTX3L (123802108): E3 ubiquitin-protein ligase DTX3L [K06058; EC 2.3.2.27]
* ADAM17 (123778537): disintegrin and metalloproteinase domain-containing protein 17 isoform X1 [K06059; EC 3.4.24.86]
* MAML2 (123787865): mastermind [K06061]
* MAML1 (123790488): mastermind [K06061]
* MAML3 (123793267): mastermind [K06061]
* KAT2A (123781916): histone acetyltransferase KAT2A isoform X1 [K06062; EC 2.3.1.48]
* KAT2B (123788338): histone acetyltransferase KAT2B isoform X1 [K06062; EC 2.3.1.48]
* SNW1 (123798933): SNW domain-containing protein 1 [K06063]
* NCOR2 (123780067): nuclear receptor corepressor 2 isoform X1 [K06065]
* CIRSR (123794107): CBF1 interacting corepressor [K06066]
* HDAC1 (123782225): histone deacetylase 1 isoform X1 [K06067; EC 3.5.1.98]
* HDAC2 (123792970): histone deacetylase 2 [K06067; EC 3.5.1.98]
* PSENEN (123793879): presenilin enhancer 2 [K06170]
* NCSTN (123783296): nicastrin [K06171]
* APH1A (123779204): gamma-secretase subunit APH-1 [K06172]
* APH1B (123800801): gamma-secretase subunit APH-1 [K06172]
* HEYL (123776109): hairy/enhancer-of-split related with YRPW motif-like protein isoform X1 [K09091]
* HEY2 (123797621): hairy/enhancer-of-split related with YRPW motif protein 2 isoform X1 [K09091]
* HEY1 (123797941): hairy/enhancer-of-split related with YRPW motif protein 1 [K09091]
* NOTCH2 (123795003): neurogenic locus notch homolog protein 2 [K20994]
* NOTCH3 (123779890): neurogenic locus notch homolog protein 3 [K20995]
* NOTCH4 (123790958): neurogenic locus notch homolog protein 4 isoform X1 [K20996]
* JAG2 (123793483): protein jagged-2 isoform X1 [K21635]
* ATXN1L (123800530): ataxin-1 [K23616]
* ATXN1 (123801513): ataxin-1 [K23616]
* SPEN (123777798): msx2-interacting protein isoform X1 [K25100]
* NRARP (123796302): Notch-regulated ankyrin repeat-containing protein [K26480]

This pathway is Notch signaling pathway - Ursus americanus (American black bear).
KEGG pathway uar04330
Class: Environmental Information Processing > Signal transduction
